Complex: Predicted complex GNAI3-GNAO1-GNB1-GNB4 and others
Organism: Homo sapiens
Complex Portal accession: CPX-20402

Components:
- RGS12 (Regulator of G protein signaling 12, UniProt O14924)
- GNAI3 (Guanine nucleotide-binding protein G(i) subunit alpha-3, UniProt P08754)
- GNAO1 (Guanine nucleotide-binding protein G(o) subunit alpha, UniProt P09471)
- GNG4 (Guanine nucleotide-binding protein G(I)/G(S)/G(O) subunit gamma-4, UniProt P50150)
- GNG11 (Guanine nucleotide-binding protein G(I)/G(S)/G(O) subunit gamma-11, UniProt P61952)
- GNB1 (Guanine nucleotide-binding protein G(I)/G(S)/G(T) subunit beta-1, UniProt P62873)
- SMPDL3B (Acid sphingomyelinase-like phosphodiesterase 3b, UniProt Q92485)
- GNB4 (Guanine nucleotide-binding protein subunit beta-4, UniProt Q9HAV0)
- GNG12 (Guanine nucleotide-binding protein G(I)/G(S)/G(O) subunit gamma-12, UniProt Q9UBI6)

hu.MAP: huMAP3_07033.1
Evidence: machine learning method evidence used in automatic assertion (ECO:0008004)